Tricarboxylic acid cycle in Xanthomonas theicola

Class: Carbohydrate metabolism. Proteins placed by automatic annotation (unreviewed entries).

Sub-pathway: isocitrate from oxaloacetate
Step 1 of 2: citrate synthase (unknown stereospecificity) (EC 2.3.3.16); citrate (Si)-synthase (EC 2.3.3.1). Genes: XthCFBP4691_17125 (A0A2S6ZBQ6)
  oxaloacetate + acetyl-CoA + H2O = citrate + CoA + H(+) [RHEA:16845]
Step 1 of 2: citrate synthase (unknown stereospecificity) (EC 2.3.3.16); citrate (Si)-synthase (EC 2.3.3.1); 2-methylcitrate synthase (EC 2.3.3.5). Genes: XthCFBP4691_00780 (A0A2S6ZM49)
  oxaloacetate + acetyl-CoA + H2O = citrate + CoA + H(+) [RHEA:16845]
  propanoyl-CoA + oxaloacetate + H2O = (2S,3S)-2-methylcitrate + CoA + H(+) [RHEA:23780]
Step 2 of 2: aconitate hydratase (EC 4.2.1.3). Genes: acnA (XthCFBP4691_05040, A0A2S6ZIN1)
  citrate = D-threo-isocitrate [RHEA:10336]
Step 2 of 2: aconitate hydratase (EC 4.2.1.3); 2-methylisocitrate dehydratase (EC 4.2.1.99). Genes: acnB (XthCFBP4691_05055, A0A2S6ZIS0)
  citrate = D-threo-isocitrate [RHEA:10336]
  (2S,3R)-3-hydroxybutane-1,2,3-tricarboxylate = 2-methyl-cis-aconitate + H2O [RHEA:17941]

Sub-pathway: succinate from succinyl-CoA (ligase route)
Step 1 of 1: succinate--CoA ligase (ADP-forming) (EC 6.2.1.5); succinate--CoA ligase (GDP-forming) (EC 6.2.1.4). Genes: sucD (XthCFBP4691_09150, A0A2S6ZFQ3), sucC (XthCFBP4691_09155, A0A2S6ZFQ9)
  succinate + ATP + CoA = succinyl-CoA + ADP + phosphate [RHEA:17661]
  GTP + succinate + CoA = succinyl-CoA + GDP + phosphate [RHEA:22120]

Sub-pathway: fumarate from succinate (eukaryal route)
Step 1 of 1: succinate dehydrogenase (EC 1.3.5.1). Genes: XthCFBP4691_03580 (A0A2S6ZJY1)
  a quinone + succinate = fumarate + a quinol [RHEA:40523]

Sub-pathway: (S)-malate from fumarate
Step 1 of 1: fumarate hydratase (EC 4.2.1.2). Genes: aspA (XthCFBP4691_07115, A0A2S6ZGZ5)
  (S)-malate = fumarate + H2O [RHEA:12460]

Not placed at a step:
Other members. Genes: sdhD (XthCFBP4691_03575, A0A2S6ZJX8), XthCFBP4691_00765 (A0A2S6ZLN7)
